Organism: Zoysia pacifica
Source: PlantRegMap (part 4 of 7)
Method: promoter motif matches that lie in conserved elements or pass the FunTFBS conservation filter

Targets with a motif in a conserved element, continued:
Zpz_sc00120.1.g00700.1.sm.mkhc, Zpz_sc02712.1.g00100.1.am.mk, Zpz_sc00636.1.g00250.1.sm.mkhc, Zpz_sc00016.1.g01240.1.am.mk, Zpz_sc00636.1.g00070.1.sm.mk, Zpz_sc01724.1.g00090.1.am.mk, Zpz_sc00262.1.g00040.1.sm.mk, Zpz_sc00282.1.g00300.1.sm.mkhc, Zpz_sc03460.1.g00020.1.am.mkhc, Zpz_sc00235.1.g00510.1.sm.mkhc, Zpz_sc00588.1.g00180.1.am.mk, Zpz_sc00937.1.g00180.1.sm.mkhc, Zpz_sc02159.1.g00050.1.sm.mkhc, Zpz_sc05178.1.g00010.1.sm.mk, Zpz_sc01304.1.g00010.1.am.mk, Zpz_sc00752.1.g00060.1.sm.mkhc, Zpz_sc00915.1.g00070.1.sm.mkhc, Zpz_sc00579.1.g00340.1.am.mk, Zpz_sc01012.1.g00160.1.am.mk, Zpz_sc00947.1.g00180.1.sm.mkhc, Zpz_sc00557.1.g00220.1.am.mk, Zpz_sc01413.1.g00110.1.am.mk, Zpz_sc00901.1.g00150.1.am.mk, Zpz_sc01721.1.g00150.1.am.mk, Zpz_sc00899.1.g00130.1.am.mk,
Zpz_sc03987.1.g00050.1.am.mkhc, Zpz_sc00411.1.g00300.1.sm.mkhc, Zpz_sc02768.1.g00040.1.am.mkhc, Zpz_sc01643.1.g00010.1.am.mk, Zpz_sc02914.1.g00050.1.am.mkhc, Zpz_sc00337.1.g00120.1.sm.mkhc, Zpz_sc00277.1.g00080.1.am.mk, Zpz_sc00219.1.g00160.1.sm.mk, Zpz_sc00161.1.g00060.1.am.mk, Zpz_sc01200.1.g00080.1.es.mkhc, Zpz_sc00446.1.g00120.1.am.mk, Zpz_sc01111.1.g00050.1.am.mkhc, Zpz_sc00238.1.g00060.1.sm.mkhc, Zpz_sc00201.1.g00010.1.sm.mk, Zpz_sc01708.1.g00060.1.sm.mk, Zpz_sc01255.1.g00010.1.am.mk, Zpz_sc00121.1.g00340.1.sm.mk, Zpz_sc00058.1.g00570.1.sm.mkhc, Zpz_sc01198.1.g00110.1.am.mk, Zpz_sc01700.1.g00080.1.am.mk, Zpz_sc01827.1.g00100.1.am.mk, Zpz_sc00030.1.g00440.1.am.mk, Zpz_sc03997.1.g00010.1.am.mk, Zpz_sc00466.1.g00120.1.sm.mk, Zpz_sc01249.1.g00090.1.sm.mk,
Zpz_sc03305.1.g00050.1.sm.mk, Zpz_sc00514.1.g00100.1.sm.mk, Zpz_sc00192.1.g00110.1.sm.mkhc, Zpz_sc02680.1.g00040.1.am.mk, Zpz_sc01164.1.g00150.1.sm.mkhc, Zpz_sc01733.1.g00120.1.sm.mkhc, Zpz_sc01762.1.g00080.1.sm.mkhc, Zpz_sc01838.1.g00040.1.am.mk, Zpz_sc00926.1.g00010.1.am.mk, Zpz_sc01464.1.g00060.1.sm.mkhc, Zpz_sc00632.1.g00040.1.sm.mk, Zpz_sc00351.1.g00330.1.am.mkhc, Zpz_sc01176.1.g00130.1.am.mkhc, Zpz_sc00915.1.g00010.1.am.mk, Zpz_sc00526.1.g00250.1.am.mk, Zpz_sc02333.1.g00030.1.sm.mk, Zpz_sc04959.1.g00010.1.am.mk, Zpz_sc01455.1.g00040.1.sm.mk, Zpz_sc02171.1.g00080.1.sm.mk, Zpz_sc00627.1.g00030.1.am.mk, Zpz_sc00901.1.g00030.1.am.mk, Zpz_sc01339.1.g00190.1.am.mk, Zpz_sc01051.1.g00040.1.sm.mk, Zpz_sc01429.1.g00040.1.am.mk, Zpz_sc00145.1.g00200.1.sm.mkhc,
Zpz_sc00253.1.g00220.1.am.mk, Zpz_sc00470.1.g00220.1.am.mk, Zpz_sc02206.1.g00100.1.am.mkhc, Zpz_sc01536.1.g00080.1.sm.mkhc, Zpz_sc00192.1.g00430.1.sm.mk, Zpz_sc00972.1.g00070.1.sm.mk, Zpz_sc03840.1.g00010.1.am.mk, Zpz_sc00046.1.g00760.1.sm.mkhc, Zpz_sc00714.1.g00030.1.am.mkhc, Zpz_sc02986.1.g00020.1.sm.mkhc, Zpz_sc00026.1.g00470.1.am.mk, Zpz_sc00155.1.g00450.1.sm.mkhc, Zpz_sc01932.1.g00110.1.sm.mkhc, Zpz_sc01201.1.g00090.1.am.mk, Zpz_sc00730.1.g00140.1.sm.mkhc, Zpz_sc00002.1.g01670.1.sm.mkhc, Zpz_sc00281.1.g00240.1.am.mk, Zpz_sc00553.1.g00120.1.am.mk, Zpz_sc02735.1.g00040.1.sm.mkhc, Zpz_sc00238.1.g00080.1.sm.mk, Zpz_sc03897.1.g00080.1.sm.mk, Zpz_sc02259.1.g00040.1.am.mk, Zpz_sc00697.1.g00160.1.sm.mk, Zpz_sc00113.1.g00520.1.am.mk, Zpz_sc00470.1.g00040.1.sm.mkhc,
Zpz_sc03448.1.g00090.1.sm.mk, Zpz_sc00096.1.g00020.1.sm.mkhc, Zpz_sc01250.1.g00060.1.sm.mk, Zpz_sc01360.1.g00040.1.am.mk, Zpz_sc05322.1.g00030.1.am.mk, Zpz_sc02508.1.g00030.1.am.mk, Zpz_sc02182.1.g00090.1.sm.mkhc, Zpz_sc03907.1.g00010.1.sm.mkhc, Zpz_sc02193.1.g00080.1.am.mk, Zpz_sc00842.1.g00010.1.am.mkhc, Zpz_sc00375.1.g00250.1.am.mk, Zpz_sc00286.1.g00500.1.sm.mkhc, Zpz_sc00196.1.g00110.1.am.mk, Zpz_sc00001.1.g00530.1.sm.mkhc, Zpz_sc00321.1.g00130.1.am.mk, Zpz_sc00115.1.g00050.1.sm.mk, Zpz_sc03072.1.g00080.1.am.mk, Zpz_sc01860.1.g00020.1.sm.mkhc, Zpz_sc00550.1.g00370.1.sm.mk, Zpz_sc04202.1.g00010.1.am.mk, Zpz_sc00095.1.g00210.1.sm.mkhc, Zpz_sc03955.1.g00010.1.am.mk, Zpz_sc01202.1.g00120.1.sm.mk, Zpz_sc00318.1.g00080.1.sm.mkhc, Zpz_sc01074.1.g00150.1.sm.mkhc,
Zpz_sc01271.1.g00090.1.sm.mkhc, Zpz_sc02153.1.g00020.1.sm.mk, Zpz_sc01928.1.g00140.1.sm.mk, Zpz_sc01339.1.g00120.1.sm.mkhc, Zpz_sc00564.1.g00170.1.es.mkhc, Zpz_sc00015.1.g00230.1.sm.mkhc, Zpz_sc01080.1.g00250.1.am.mk, Zpz_sc00097.1.g00060.1.sm.mk, Zpz_sc00164.1.g00350.1.am.mk, Zpz_sc00029.1.g00820.1.sm.mk, Zpz_sc00563.1.g00180.1.sm.mkhc, Zpz_sc00716.1.g00030.1.am.mkhc, Zpz_sc00951.1.g00020.1.am.mkhc, Zpz_sc01713.1.g00090.1.am.mk, Zpz_sc01164.1.g00040.1.am.mkhc, Zpz_sc00104.1.g00180.1.sm.mkhc, Zpz_sc02235.1.g00040.1.am.mk, Zpz_sc02487.1.g00010.1.am.mk, Zpz_sc00025.1.g00490.1.sm.mkhc, Zpz_sc03656.1.g00030.1.sm.mk, Zpz_sc00155.1.g00030.1.am.mkhc, Zpz_sc01996.1.g00130.1.am.mk, Zpz_sc00110.1.g00310.1.am.mk, Zpz_sc02609.1.g00060.1.sm.mkhc, Zpz_sc01012.1.g00140.1.am.mk,
Zpz_sc02229.1.g00070.1.sm.mk, Zpz_sc01488.1.g00020.1.sm.mk, Zpz_sc01057.1.g00100.1.am.mk, Zpz_sc03520.1.g00060.1.am.mk, Zpz_sc03242.1.g00030.1.am.mk, Zpz_sc01815.1.g00190.1.am.mk, Zpz_sc00026.1.g00020.1.am.mkhc, Zpz_sc00382.1.g00070.1.sm.mkhc, Zpz_sc00588.1.g00160.1.sm.mkhc, Zpz_sc00522.1.g00280.1.sm.mk, Zpz_sc00172.1.g00190.1.am.mk, Zpz_sc01103.1.g00250.1.sm.mk, Zpz_sc00053.1.g00560.1.sm.mkhc, Zpz_sc01194.1.g00020.1.sm.mk, Zpz_sc00282.1.g00290.1.sm.mk, Zpz_sc00236.1.g00300.1.sm.mk, Zpz_sc02378.1.g00050.1.am.mk, Zpz_sc00146.1.g00530.1.sm.mkhc, Zpz_sc01163.1.g00160.1.sm.mkhc, Zpz_sc01335.1.g00180.1.am.mk, Zpz_sc02155.1.g00020.1.sm.mkhc, Zpz_sc00724.1.g00140.1.sm.mkhc, Zpz_sc00374.1.g00310.1.sm.mkhc, Zpz_sc01525.1.g00160.1.sm.mk, Zpz_sc02391.1.g00100.1.sm.mkhc,
Zpz_sc03484.1.g00050.1.sm.mk, Zpz_sc01742.1.g00050.1.sm.mk, Zpz_sc02826.1.g00020.1.sm.mkhc, Zpz_sc00124.1.g00760.1.sm.mkhc, Zpz_sc00155.1.g00500.1.am.mk, Zpz_sc02978.1.g00070.1.am.mk, Zpz_sc01439.1.g00050.1.sm.mkhc, Zpz_sc03909.1.g00030.1.sm.mk, Zpz_sc00434.1.g00080.1.sm.mkhc, Zpz_sc00242.1.g00470.1.am.mk, Zpz_sc05294.1.g00010.1.am.mkhc, Zpz_sc01133.1.g00010.1.am.mkhc, Zpz_sc04531.1.g00010.1.sm.mk, Zpz_sc01057.1.g00050.1.sm.mkhc, Zpz_sc01970.1.g00030.1.am.mkhc, Zpz_sc01810.1.g00040.1.am.mk, Zpz_sc03153.1.g00040.1.sm.mk, Zpz_sc00465.1.g00200.1.sm.mk, Zpz_sc01134.1.g00130.1.am.mkhc, Zpz_sc00161.1.g00260.1.am.mk, Zpz_sc00576.1.g00060.1.sm.mkhc, Zpz_sc04526.1.g00010.1.am.mk, Zpz_sc01140.1.g00110.1.sm.mkhc, Zpz_sc00979.1.g00190.1.sm.mk, Zpz_sc00092.1.g00210.1.sm.mkhc,
Zpz_sc01954.1.g00050.1.sm.mkhc, Zpz_sc02185.1.g00100.1.sm.mkhc, Zpz_sc00175.1.g00270.1.sm.mkhc, Zpz_sc00088.1.g00030.1.sm.mkhc, Zpz_sc01694.1.g00160.1.sm.mk, Zpz_sc00745.1.g00250.1.sm.mkhc, Zpz_sc00018.1.g00510.1.sm.mkhc, Zpz_sc00107.1.g00510.1.sm.mk, Zpz_sc00977.1.g00070.1.sm.mkhc, Zpz_sc00565.1.g00290.1.sm.mk, Zpz_sc00148.1.g00330.1.es.mkhc, Zpz_sc03773.1.g00040.1.am.mk, Zpz_sc00879.1.g00060.1.sm.mkhc, Zpz_sc02334.1.g00020.1.sm.mkhc, Zpz_sc01125.1.g00090.1.am.mk, Zpz_sc01104.1.g00180.1.sm.mkhc, Zpz_sc00055.1.g00090.1.am.mk, Zpz_sc00161.1.g00540.1.am.mk, Zpz_sc00414.1.g00150.1.sm.mk, Zpz_sc02763.1.g00090.1.sm.mk, Zpz_sc00036.1.g00880.1.sm.mkhc, Zpz_sc00759.1.g00120.1.sm.mkhc, Zpz_sc00034.1.g00660.1.am.mk, Zpz_sc03388.1.g00050.1.sm.mkhc, Zpz_sc01580.1.g00050.1.sm.mkhc,
Zpz_sc00367.1.g00030.1.am.mk, Zpz_sc02576.1.g00050.1.sm.mk, Zpz_sc01547.1.g00050.1.sm.mk, Zpz_sc01482.1.g00090.1.sm.mk, Zpz_sc01556.1.g00130.1.sm.mkhc, Zpz_sc02276.1.g00040.1.sm.mk, Zpz_sc01773.1.g00110.1.sm.mk, Zpz_sc02874.1.g00060.1.sm.mkhc, Zpz_sc02606.1.g00070.1.sm.mkhc, Zpz_sc03312.1.g00030.1.sm.mkhc, Zpz_sc00029.1.g00080.1.am.mk, Zpz_sc02007.1.g00040.1.sm.mkhc, Zpz_sc00095.1.g00420.1.am.mk, Zpz_sc02349.1.g00080.1.sm.mkhc, Zpz_sc02550.1.g00010.1.sm.mkhc, Zpz_sc01255.1.g00100.1.sm.mk, Zpz_sc00792.1.g00040.1.sm.mk, Zpz_sc01027.1.g00180.1.sm.mkhc, Zpz_sc03337.1.g00060.1.sm.mkhc, Zpz_sc00013.1.g01450.1.sm.mkhc, Zpz_sc01101.1.g00220.1.sm.mk, Zpz_sc03284.1.g00010.1.sm.mk, Zpz_sc01870.1.g00040.1.sm.mkhc, Zpz_sc03576.1.g00020.1.sm.mkhc, Zpz_sc02221.1.g00060.1.sm.mkhc,
Zpz_sc01547.1.g00110.1.am.mk, Zpz_sc00900.1.g00080.1.am.mkhc, Zpz_sc00361.1.g00180.1.sm.mk, Zpz_sc00289.1.g00320.1.sm.mkhc, Zpz_sc03649.1.g00020.1.sm.mkhc, Zpz_sc00339.1.g00340.1.sm.mkhc, Zpz_sc00841.1.g00240.1.sm.mkhc, Zpz_sc00013.1.g00260.1.am.mk, Zpz_sc03403.1.g00050.1.am.mk, Zpz_sc00858.1.g00010.1.sm.mk, Zpz_sc00361.1.g00360.1.sm.mk, Zpz_sc02091.1.g00020.1.am.mk, Zpz_sc00032.1.g00690.1.am.mk, Zpz_sc00097.1.g00370.1.sm.mk, Zpz_sc00243.1.g00100.1.am.mk, Zpz_sc01610.1.g00080.1.am.mk, Zpz_sc00267.1.g00380.1.am.mkhc, Zpz_sc00015.1.g00400.1.am.mk, Zpz_sc00449.1.g00010.1.am.mk, Zpz_sc02833.1.g00060.1.am.mk, Zpz_sc01555.1.g00100.1.sm.mk, Zpz_sc02014.1.g00070.1.sm.mk, Zpz_sc02391.1.g00010.1.sm.mkhc, Zpz_sc00013.1.g00590.1.sm.mkhc, Zpz_sc01266.1.g00210.1.sm.mkhc,
Zpz_sc00346.1.g00010.1.sm.mk, Zpz_sc01309.1.g00050.1.sm.mkhc, Zpz_sc01708.1.g00030.1.am.mk, Zpz_sc00298.1.g00200.1.sm.mk, Zpz_sc01551.1.g00130.1.sm.mkhc, Zpz_sc01720.1.g00060.1.sm.mkhc, Zpz_sc00010.1.g00460.1.sm.mkhc, Zpz_sc00056.1.g00230.1.sm.mk, Zpz_sc00407.1.g00070.1.am.mk, Zpz_sc00315.1.g00260.1.am.mkhc, Zpz_sc00811.1.g00360.1.sm.mkhc, Zpz_sc01684.1.g00070.1.sm.mkhc, Zpz_sc01105.1.g00120.1.sm.mkhc, Zpz_sc03203.1.g00040.1.sm.mkhc, Zpz_sc00104.1.g00530.1.sm.mkhc, Zpz_sc00746.1.g00070.1.sm.mkhc, Zpz_sc01714.1.g00030.1.sm.mk, Zpz_sc00644.1.g00110.1.sm.mkhc, Zpz_sc01762.1.g00110.1.sm.mk, Zpz_sc00121.1.g00630.1.am.mkhc, Zpz_sc02218.1.g00100.1.sm.mkhc, Zpz_sc00237.1.g00430.1.am.mk, Zpz_sc01084.1.g00120.1.sm.mkhc, Zpz_sc03211.1.g00030.1.am.mk, Zpz_sc01548.1.g00060.1.sm.mk,
Zpz_sc01291.1.g00090.1.sm.mkhc, Zpz_sc03090.1.g00040.1.sm.mk, Zpz_sc01502.1.g00050.1.am.mkhc, Zpz_sc00020.1.g01030.1.am.mk, Zpz_sc00060.1.g00870.1.sm.mk, Zpz_sc00124.1.g00390.1.sm.mk, Zpz_sc00111.1.g00440.1.sm.mkhc, Zpz_sc00048.1.g00200.1.sm.mk, Zpz_sc02765.1.g00030.1.sm.mkhc, Zpz_sc00605.1.g00020.1.sm.mkhc, Zpz_sc00261.1.g00510.1.am.mk, Zpz_sc00187.1.g00610.1.am.mk, Zpz_sc00282.1.g00270.1.am.mk, Zpz_sc00167.1.g00200.1.sm.mkhc, Zpz_sc03942.1.g00030.1.am.mkhc, Zpz_sc00438.1.g00330.1.sm.mk, Zpz_sc03534.1.g00060.1.sm.mk, Zpz_sc00206.1.g00390.1.am.mk, Zpz_sc00373.1.g00070.1.sm.mkhc, Zpz_sc00491.1.g00350.1.sm.mk, Zpz_sc01156.1.g00080.1.sm.mkhc, Zpz_sc00068.1.g00390.1.sm.mk, Zpz_sc00031.1.g01170.1.am.mk, Zpz_sc00110.1.g00420.1.sm.mkhc, Zpz_sc01789.1.g00050.1.sm.mk,
Zpz_sc01210.1.g00230.1.am.mk, Zpz_sc01027.1.g00060.1.am.mk, Zpz_sc05216.1.g00030.1.am.mkhc, Zpz_sc00121.1.g00050.1.sm.mk, Zpz_sc01182.1.g00140.1.am.mk, Zpz_sc02133.1.g00100.1.sm.mkhc, Zpz_sc04484.1.g00010.1.sm.mkhc, Zpz_sc00221.1.g00100.1.am.mkhc, Zpz_sc00926.1.g00230.1.sm.mkhc, Zpz_sc01224.1.g00160.1.am.mk, Zpz_sc00168.1.g00440.1.sm.mkhc, Zpz_sc00046.1.g00380.1.sm.mkhc, Zpz_sc00026.1.g00730.1.am.mk, Zpz_sc00495.1.g00220.1.sm.mkhc, Zpz_sc00096.1.g00610.1.sm.mkhc, Zpz_sc01543.1.g00050.1.sm.mk, Zpz_sc00818.1.g00250.1.sm.mkhc, Zpz_sc00169.1.g00110.1.sm.mkhc, Zpz_sc00419.1.g00240.1.sm.mkhc, Zpz_sc04737.1.g00010.1.sm.mk, Zpz_sc00200.1.g00030.1.sm.mkhc, Zpz_sc00777.1.g00040.1.sm.mkhc, Zpz_sc00329.1.g00150.1.am.mk, Zpz_sc01217.1.g00010.1.sm.mkhc, Zpz_sc02044.1.g00100.1.sm.mk,
Zpz_sc03136.1.g00050.1.sm.mkhc, Zpz_sc00791.1.g00080.1.sm.mkhc, Zpz_sc00547.1.g00190.1.sm.mk, Zpz_sc02379.1.g00010.1.sm.mkhc, Zpz_sc00709.1.g00050.1.am.mk, Zpz_sc03491.1.g00050.1.am.mkhc, Zpz_sc03371.1.g00060.1.sm.mk, Zpz_sc00083.1.g00250.1.sm.mkhc, Zpz_sc00005.1.g00160.1.sm.mkhc, Zpz_sc00717.1.g00250.1.sm.mk, Zpz_sc00764.1.g00040.1.sm.mkhc, Zpz_sc00636.1.g00060.1.am.mk, Zpz_sc01221.1.g00040.1.sm.mkhc, Zpz_sc02955.1.g00070.1.sm.mkhc, Zpz_sc03197.1.g00030.1.am.mk, Zpz_sc03941.1.g00020.1.sm.mk, Zpz_sc01547.1.g00030.1.am.mkhc, Zpz_sc01032.1.g00030.1.am.mkhc, Zpz_sc00647.1.g00090.1.am.mk, Zpz_sc00315.1.g00200.1.am.mkhc, Zpz_sc00290.1.g00210.1.sm.mk, Zpz_sc02409.1.g00140.1.am.mk, Zpz_sc00045.1.g00480.1.am.mkhc, Zpz_sc02891.1.g00040.1.am.mk, Zpz_sc01862.1.g00170.1.am.mkhc,
Zpz_sc03312.1.g00020.1.am.mk, Zpz_sc03492.1.g00020.1.sm.mkhc, Zpz_sc00954.1.g00130.1.sm.mkhc, Zpz_sc01709.1.g00040.1.am.mk, Zpz_sc01562.1.g00020.1.am.mk, Zpz_sc00851.1.g00280.1.sm.mkhc, Zpz_sc00668.1.g00090.1.sm.mkhc, Zpz_sc00586.1.g00270.1.am.mkhc, Zpz_sc03545.1.g00060.1.sm.mkhc, Zpz_sc00365.1.g00050.1.sm.mkhc, Zpz_sc00079.1.g00060.1.sm.mkhc, Zpz_sc03449.1.g00060.1.am.mk, Zpz_sc02250.1.g00110.1.sm.mk, Zpz_sc00770.1.g00060.1.am.mk, Zpz_sc02470.1.g00030.1.sm.mkhc, Zpz_sc01675.1.g00010.1.am.mk, Zpz_sc00724.1.g00040.1.am.mk, Zpz_sc01377.1.g00100.1.sm.mk, Zpz_sc00223.1.g00120.1.sm.mkhc, Zpz_sc00528.1.g00020.1.am.mk, Zpz_sc00381.1.g00180.1.sm.mkhc, Zpz_sc00385.1.g00020.1.sm.mk, Zpz_sc02259.1.g00020.1.sm.mkhc, Zpz_sc00986.1.g00210.1.sm.mkhc, Zpz_sc00829.1.g00110.1.sm.mkhc,
Zpz_sc00452.1.g00300.1.sm.mkhc, Zpz_sc01318.1.g00100.1.sm.mkhc, Zpz_sc00258.1.g00230.1.sm.mkhc, Zpz_sc01912.1.g00020.1.sm.mk, Zpz_sc03009.1.g00060.1.sm.mkhc, Zpz_sc00161.1.g00220.1.sm.mkhc, Zpz_sc01821.1.g00140.1.sm.mkhc, Zpz_sc01668.1.g00010.1.am.mk, Zpz_sc00002.1.g00830.1.sm.mkhc, Zpz_sc00537.1.g00200.1.am.mk, Zpz_sc01740.1.g00040.1.sm.mk, Zpz_sc01537.1.g00030.1.sm.mkhc, Zpz_sc00096.1.g00180.1.sm.mk, Zpz_sc02229.1.g00100.1.am.mk, Zpz_sc00556.1.g00170.1.sm.mk, Zpz_sc00365.1.g00160.1.sm.mkhc, Zpz_sc00210.1.g00350.1.sm.mk, Zpz_sc00137.1.g00050.1.sm.mk, Zpz_sc00208.1.g00140.1.sm.mk, Zpz_sc01218.1.g00080.1.am.mk, Zpz_sc00003.1.g00330.1.sm.mk, Zpz_sc00003.1.g00100.1.sm.mkhc, Zpz_sc00026.1.g00660.1.sm.mkhc, Zpz_sc00042.1.g00340.1.sm.mkhc, Zpz_sc01714.1.g00110.1.sm.mkhc,
Zpz_sc01916.1.g00110.1.sm.mk, Zpz_sc01431.1.g00180.1.am.mk, Zpz_sc01790.1.g00060.1.am.mk, Zpz_sc01703.1.g00110.1.am.mk, Zpz_sc00698.1.g00080.1.sm.mkhc, Zpz_sc03722.1.g00010.1.am.mk, Zpz_sc01096.1.g00130.1.sm.mk, Zpz_sc00018.1.g00450.1.sm.mk, Zpz_sc00511.1.g00280.1.sm.mkhc, Zpz_sc00142.1.g00490.1.am.mkhc, Zpz_sc00803.1.g00010.1.am.mk, Zpz_sc03392.1.g00010.1.am.mk, Zpz_sc00733.1.g00020.1.am.mk, Zpz_sc01831.1.g00010.1.am.mk, Zpz_sc00276.1.g00280.1.am.mk, Zpz_sc03004.1.g00090.1.am.mk, Zpz_sc00167.1.g00080.1.sm.mkhc, Zpz_sc00298.1.g00280.1.am.mkhc, Zpz_sc02210.1.g00090.1.sm.mkhc, Zpz_sc01591.1.g00040.1.sm.mkhc, Zpz_sc02409.1.g00060.1.am.mk, Zpz_sc01635.1.g00050.1.sm.mk, Zpz_sc00934.1.g00140.1.sm.mkhc, Zpz_sc01095.1.g00070.1.sm.mkhc, Zpz_sc00947.1.g00130.1.am.mk,
Zpz_sc03613.1.g00020.1.sm.mk, Zpz_sc00703.1.g00110.1.sm.mkhc, Zpz_sc00356.1.g00400.1.es.mkhc, Zpz_sc01870.1.g00050.1.am.mk, Zpz_sc02421.1.g00110.1.am.mk, Zpz_sc00235.1.g00540.1.am.mkhc, Zpz_sc00282.1.g00530.1.am.mk, Zpz_sc03727.1.g00010.1.sm.mkhc, Zpz_sc00096.1.g00200.1.sm.mkhc, Zpz_sc00684.1.g00140.1.am.mk, Zpz_sc00106.1.g00060.1.sm.mkhc, Zpz_sc02067.1.g00080.1.sm.mkhc, Zpz_sc01789.1.g00090.1.sm.mkhc, Zpz_sc01882.1.g00090.1.am.mkhc, Zpz_sc00258.1.g00410.1.am.mk, Zpz_sc00814.1.g00070.1.sm.mkhc, Zpz_sc00581.1.g00030.1.sm.mkhc, Zpz_sc03819.1.g00030.1.sm.mk, Zpz_sc00745.1.g00230.1.sm.mkhc, Zpz_sc03355.1.g00010.1.am.mk, Zpz_sc00032.1.g00700.1.am.mkhc, Zpz_sc00851.1.g00210.1.sm.mk, Zpz_sc02088.1.g00100.1.sm.mkhc, Zpz_sc01894.1.g00170.1.sm.mkhc, Zpz_sc00012.1.g00180.1.sm.mkhc,
Zpz_sc02666.1.g00040.1.am.mk, Zpz_sc01057.1.g00150.1.sm.mk, Zpz_sc00553.1.g00170.1.sm.mkhc, Zpz_sc00226.1.g00160.1.sm.mkhc, Zpz_sc00635.1.g00120.1.sm.mk, Zpz_sc00697.1.g00170.1.sm.mkhc, Zpz_sc00007.1.g01450.1.sm.mkhc, Zpz_sc00007.1.g01110.1.am.mk, Zpz_sc00036.1.g00870.1.sm.mk, Zpz_sc00760.1.g00170.1.sm.mk, Zpz_sc03825.1.g00030.1.am.mkhc, Zpz_sc00699.1.g00360.1.sm.mkhc, Zpz_sc00699.1.g00260.1.am.mkhc, Zpz_sc01914.1.g00140.1.am.mk, Zpz_sc05342.1.g00020.1.am.mk, Zpz_sc00161.1.g00290.1.sm.mk, Zpz_sc03290.1.g00030.1.sm.mkhc, Zpz_sc01417.1.g00030.1.sm.mk, Zpz_sc00036.1.g00640.1.sm.mk, Zpz_sc00744.1.g00130.1.sm.mk, Zpz_sc01697.1.g00070.1.am.mkhc, Zpz_sc03071.1.g00100.1.sm.mk, Zpz_sc02378.1.g00040.1.am.mk, Zpz_sc01336.1.g00130.1.sm.mkhc, Zpz_sc00060.1.g00370.1.sm.mkhc,
Zpz_sc01154.1.g00120.1.am.mk, Zpz_sc00171.1.g00180.1.am.mk, Zpz_sc00440.1.g00030.1.sm.mkhc, Zpz_sc01082.1.g00110.1.am.mk, Zpz_sc00888.1.g00170.1.am.mkhc, Zpz_sc00104.1.g00190.1.sm.mkhc, Zpz_sc01986.1.g00030.1.sm.mkhc, Zpz_sc00141.1.g00340.1.sm.mk, Zpz_sc04491.1.g00010.1.sm.mk, Zpz_sc02442.1.g00150.1.am.mk, Zpz_sc01385.1.g00080.1.am.mk, Zpz_sc00029.1.g00660.1.sm.mk, Zpz_sc00623.1.g00150.1.am.mk, Zpz_sc00416.1.g00120.1.am.mk, Zpz_sc00016.1.g01160.1.sm.mkhc, Zpz_sc00414.1.g00140.1.sm.mk, Zpz_sc00842.1.g00060.1.am.mkhc, Zpz_sc00957.1.g00210.1.sm.mkhc, Zpz_sc00050.1.g00630.1.am.mk, Zpz_sc00180.1.g00470.1.sm.mk, Zpz_sc01711.1.g00010.1.sm.mkhc, Zpz_sc00315.1.g00460.1.sm.mkhc, Zpz_sc01230.1.g00040.1.am.mk, Zpz_sc01979.1.g00110.1.sm.mk, Zpz_sc00697.1.g00410.1.sm.mkhc,
Zpz_sc02466.1.g00050.1.sm.mkhc, Zpz_sc00475.1.g00170.1.sm.mk, Zpz_sc00378.1.g00060.1.sm.mkhc, Zpz_sc02947.1.g00030.1.sm.mk, Zpz_sc04026.1.g00050.1.sm.mkhc, Zpz_sc00491.1.g00330.1.sm.mkhc, Zpz_sc00103.1.g00150.1.sm.mk, Zpz_sc02130.1.g00100.1.sm.mkhc, Zpz_sc00990.1.g00050.1.am.mk, Zpz_sc01028.1.g00040.1.sm.mk, Zpz_sc04832.1.g00020.1.am.mkhc, Zpz_sc00346.1.g00330.1.sm.mkhc, Zpz_sc00360.1.g00100.1.sm.mkhc, Zpz_sc00740.1.g00020.1.am.mk, Zpz_sc00461.1.g00360.1.sm.mkhc, Zpz_sc00153.1.g00070.1.sm.mkhc, Zpz_sc00590.1.g00160.1.am.mkhc, Zpz_sc00918.1.g00090.1.am.mk, Zpz_sc03436.1.g00040.1.am.mkhc, Zpz_sc01476.1.g00060.1.sm.mk, Zpz_sc00961.1.g00090.1.am.mk, Zpz_sc00470.1.g00300.1.am.mkhc, Zpz_sc00263.1.g00220.1.am.mkhc, Zpz_sc00026.1.g00970.1.sm.mkhc, Zpz_sc00746.1.g00030.1.am.mk,
Zpz_sc00055.1.g00250.1.am.mk, Zpz_sc00189.1.g00120.1.am.mk, Zpz_sc00029.1.g00350.1.am.mk, Zpz_sc01071.1.g00120.1.sm.mkhc, Zpz_sc01056.1.g00120.1.am.mkhc, Zpz_sc00664.1.g00110.1.sm.mkhc, Zpz_sc01109.1.g00150.1.am.mk, Zpz_sc00023.1.g00110.1.am.mk, Zpz_sc00058.1.g00080.1.sm.mkhc, Zpz_sc01176.1.g00080.1.es.mkhc, Zpz_sc00868.1.g00140.1.sm.mkhc, Zpz_sc00797.1.g00160.1.am.mkhc, Zpz_sc00466.1.g00280.1.am.mk, Zpz_sc00200.1.g00360.1.am.mk, Zpz_sc02006.1.g00140.1.am.mk, Zpz_sc00117.1.g00180.1.am.mk, Zpz_sc02336.1.g00100.1.sm.mk, Zpz_sc00035.1.g00450.1.sm.mk, Zpz_sc03497.1.g00020.1.am.mk, Zpz_sc01435.1.g00150.1.am.mk, Zpz_sc01963.1.g00150.1.sm.mkhc, Zpz_sc01408.1.g00090.1.am.mk, Zpz_sc00318.1.g00160.1.sm.mkhc, Zpz_sc00580.1.g00100.1.sm.mkhc, Zpz_sc01411.1.g00060.1.sm.mkhc,
Zpz_sc01375.1.g00010.1.am.mk, Zpz_sc02109.1.g00120.1.sm.mk, Zpz_sc00197.1.g00160.1.sm.mkhc, Zpz_sc00029.1.g00810.1.sm.mkhc, Zpz_sc02171.1.g00070.1.sm.mk, Zpz_sc00820.1.g00180.1.sm.mkhc, Zpz_sc02302.1.g00030.1.sm.mkhc, Zpz_sc00586.1.g00020.1.sm.mkhc, Zpz_sc01602.1.g00160.1.am.mk, Zpz_sc00535.1.g00090.1.am.mkhc, Zpz_sc00276.1.g00050.1.am.mk, Zpz_sc00782.1.g00200.1.am.mk, Zpz_sc00274.1.g00010.1.am.mk, Zpz_sc00260.1.g00110.1.sm.mkhc, Zpz_sc01209.1.g00020.1.am.mk, Zpz_sc00697.1.g00240.1.sm.mkhc, Zpz_sc01727.1.g00060.1.am.mk, Zpz_sc01546.1.g00040.1.am.mkhc, Zpz_sc00057.1.g00200.1.am.mk, Zpz_sc01871.1.g00140.1.am.mk, Zpz_sc03281.1.g00070.1.am.mk, Zpz_sc02118.1.g00160.1.am.mk, Zpz_sc01087.1.g00060.1.sm.mk, Zpz_sc00783.1.g00200.1.sm.mk, Zpz_sc00121.1.g00410.1.sm.mkhc,
Zpz_sc02144.1.g00150.1.am.mk, Zpz_sc00794.1.g00070.1.am.mkhc, Zpz_sc01999.1.g00070.1.sm.mkhc, Zpz_sc00508.1.g00020.1.sm.mk, Zpz_sc00032.1.g00560.1.sm.mkhc, Zpz_sc00124.1.g00180.1.sm.mk, Zpz_sc02964.1.g00030.1.sm.mkhc, Zpz_sc00999.1.g00090.1.sm.mkhc, Zpz_sc00002.1.g01170.1.am.mk, Zpz_sc03813.1.g00020.1.sm.mkhc, Zpz_sc01668.1.g00030.1.sm.mk, Zpz_sc02977.1.g00010.1.sm.mkhc, Zpz_sc01047.1.g00130.1.sm.mkhc, Zpz_sc01023.1.g00090.1.am.mk, Zpz_sc00362.1.g00020.1.am.mk, Zpz_sc00911.1.g00110.1.sm.mkhc, Zpz_sc02840.1.g00020.1.am.mkhc, Zpz_sc00001.1.g03010.1.sm.mkhc, Zpz_sc00169.1.g00020.1.am.mkhc, Zpz_sc00569.1.g00350.1.am.mk, Zpz_sc03085.1.g00070.1.am.mkhc, Zpz_sc00311.1.g00210.1.sm.mk, Zpz_sc02118.1.g00180.1.am.mk, Zpz_sc01559.1.g00150.1.sm.mkhc, Zpz_sc01655.1.g00060.1.sm.mkhc,
Zpz_sc00227.1.g00450.1.am.mk, Zpz_sc00361.1.g00350.1.sm.mkhc, Zpz_sc03130.1.g00010.1.am.mk, Zpz_sc00491.1.g00170.1.sm.mkhc, Zpz_sc00234.1.g00360.1.sm.mkhc, Zpz_sc01112.1.g00180.1.sm.mk, Zpz_sc02816.1.g00040.1.sm.mkhc, Zpz_sc01072.1.g00200.1.am.mk, Zpz_sc02127.1.g00050.1.am.mk, Zpz_sc00279.1.g00110.1.sm.mkhc, Zpz_sc01310.1.g00030.1.sm.mkhc, Zpz_sc02084.1.g00040.1.sm.mkhc, Zpz_sc00778.1.g00200.1.sm.mk, Zpz_sc01465.1.g00060.1.am.mk, Zpz_sc02529.1.g00030.1.am.mk, Zpz_sc02072.1.g00100.1.sm.mkhc, Zpz_sc01856.1.g00040.1.sm.mkhc, Zpz_sc01458.1.g00140.1.am.mkhc, Zpz_sc00278.1.g00440.1.am.mkhc, Zpz_sc00990.1.g00140.1.sm.mkhc, Zpz_sc01047.1.g00140.1.am.mk, Zpz_sc00045.1.g00560.1.am.mk, Zpz_sc01988.1.g00050.1.sm.mkhc, Zpz_sc00130.1.g00140.1.sm.mk, Zpz_sc00947.1.g00040.1.am.mk,
Zpz_sc00020.1.g00550.1.sm.mkhc, Zpz_sc00263.1.g00050.1.am.mk, Zpz_sc00220.1.g00030.1.sm.mkhc, Zpz_sc03332.1.g00010.1.am.mk, Zpz_sc01440.1.g00030.1.sm.mk, Zpz_sc00097.1.g00630.1.am.mk, Zpz_sc01401.1.g00040.1.sm.mkhc, Zpz_sc00488.1.g00050.1.sm.mk, Zpz_sc03495.1.g00010.1.am.mk, Zpz_sc00650.1.g00080.1.am.mk, Zpz_sc01310.1.g00040.1.sm.mkhc, Zpz_sc00161.1.g00040.1.sm.mkhc, Zpz_sc03330.1.g00040.1.sm.mkhc, Zpz_sc00854.1.g00220.1.am.mk, Zpz_sc01165.1.g00030.1.sm.mk, Zpz_sc01681.1.g00020.1.sm.mkhc, Zpz_sc00259.1.g00240.1.sm.mk, Zpz_sc01781.1.g00010.1.sm.mk, Zpz_sc01379.1.g00080.1.sm.mkhc, Zpz_sc00002.1.g00780.1.sm.mkhc, Zpz_sc00472.1.g00360.1.am.mkhc, Zpz_sc00986.1.g00060.1.am.mk, Zpz_sc00150.1.g00110.1.am.mk, Zpz_sc00897.1.g00120.1.sm.mk, Zpz_sc00209.1.g00230.1.am.mkhc,
Zpz_sc01317.1.g00070.1.sm.mk, Zpz_sc04278.1.g00010.1.sm.mkhc, Zpz_sc01635.1.g00030.1.sm.mk, Zpz_sc00448.1.g00100.1.sm.mk, Zpz_sc00095.1.g00560.1.sm.mk, Zpz_sc00150.1.g00300.1.sm.mkhc, Zpz_sc00074.1.g00400.1.sm.mkhc, Zpz_sc02323.1.g00030.1.am.mk, Zpz_sc02159.1.g00130.1.sm.mkhc, Zpz_sc00302.1.g00210.1.am.mk, Zpz_sc01728.1.g00040.1.am.mk, Zpz_sc00275.1.g00300.1.sm.mkhc, Zpz_sc02323.1.g00020.1.am.mk, Zpz_sc00048.1.g00070.1.sm.mkhc, Zpz_sc00012.1.g00620.1.am.mk, Zpz_sc00495.1.g00040.1.am.mk, Zpz_sc00063.1.g00420.1.am.mk, Zpz_sc01711.1.g00090.1.am.mk, Zpz_sc03256.1.g00030.1.am.mk, Zpz_sc03920.1.g00060.1.am.mk, Zpz_sc00858.1.g00120.1.sm.mkhc, Zpz_sc00028.1.g00270.1.sm.mk, Zpz_sc02934.1.g00090.1.am.mkhc, Zpz_sc00965.1.g00060.1.am.mk, Zpz_sc00561.1.g00020.1.am.mk,
Zpz_sc02600.1.g00080.1.sm.mkhc, Zpz_sc00429.1.g00320.1.sm.mkhc, Zpz_sc03665.1.g00040.1.sm.mkhc, Zpz_sc01771.1.g00110.1.sm.mkhc, Zpz_sc00713.1.g00230.1.am.mk, Zpz_sc00079.1.g00400.1.am.mk, Zpz_sc00032.1.g00830.1.am.mk, Zpz_sc02452.1.g00080.1.sm.mkhc, Zpz_sc01660.1.g00080.1.sm.mkhc, Zpz_sc00157.1.g00070.1.sm.mk, Zpz_sc00055.1.g00150.1.sm.mkhc, Zpz_sc00579.1.g00150.1.sm.mkhc, Zpz_sc01449.1.g00050.1.sm.mk, Zpz_sc00146.1.g00690.1.am.mk, Zpz_sc01101.1.g00050.1.am.mk, Zpz_sc01966.1.g00110.1.am.mk, Zpz_sc01714.1.g00120.1.am.mk, Zpz_sc00868.1.g00120.1.am.mkhc, Zpz_sc04293.1.g00010.1.am.mk, Zpz_sc01568.1.g00020.1.am.mk, Zpz_sc00235.1.g00430.1.sm.mk, Zpz_sc01697.1.g00140.1.am.mk, Zpz_sc00117.1.g00060.1.am.mk, Zpz_sc00164.1.g00050.1.sm.mkhc, Zpz_sc02013.1.g00140.1.es.mkhc,
Zpz_sc02440.1.g00130.1.sm.mkhc, Zpz_sc03329.1.g00020.1.am.mk, Zpz_sc02694.1.g00010.1.sm.mk, Zpz_sc00778.1.g00100.1.am.mk, Zpz_sc00031.1.g01040.1.sm.mkhc, Zpz_sc00522.1.g00340.1.sm.mk, Zpz_sc03463.1.g00040.1.am.mk, Zpz_sc01556.1.g00180.1.am.mk, Zpz_sc03563.1.g00060.1.am.mk, Zpz_sc00778.1.g00010.1.am.mk, Zpz_sc00030.1.g00730.1.am.mk, Zpz_sc02012.1.g00110.1.sm.mkhc, Zpz_sc02198.1.g00070.1.am.mk, Zpz_sc00940.1.g00190.1.sm.mkhc, Zpz_sc00585.1.g00270.1.sm.mkhc, Zpz_sc00140.1.g00370.1.sm.mk, Zpz_sc02220.1.g00010.1.am.mk, Zpz_sc00160.1.g00340.1.sm.mkhc, Zpz_sc03593.1.g00040.1.am.mk, Zpz_sc00012.1.g00790.1.sm.mk, Zpz_sc00206.1.g00500.1.am.mk, Zpz_sc03706.1.g00020.1.sm.mk, Zpz_sc00525.1.g00020.1.sm.mkhc, Zpz_sc00104.1.g00630.1.am.mk, Zpz_sc00927.1.g00070.1.am.mk,
Zpz_sc02627.1.g00120.1.am.mkhc, Zpz_sc02209.1.g00070.1.sm.mkhc, Zpz_sc00418.1.g00040.1.sm.mkhc, Zpz_sc00020.1.g00610.1.sm.mkhc, Zpz_sc00598.1.g00110.1.sm.mk, Zpz_sc00998.1.g00080.1.am.mk, Zpz_sc00242.1.g00380.1.sm.mkhc, Zpz_sc01201.1.g00220.1.am.mk, Zpz_sc01485.1.g00110.1.sm.mkhc, Zpz_sc00372.1.g00190.1.sm.mkhc, Zpz_sc02569.1.g00040.1.am.mk, Zpz_sc01957.1.g00040.1.sm.mk, Zpz_sc04330.1.g00050.1.am.mk, Zpz_sc00080.1.g00190.1.sm.mk, Zpz_sc00964.1.g00250.1.sm.mk, Zpz_sc01382.1.g00010.1.am.mk, Zpz_sc00358.1.g00230.1.sm.mkhc, Zpz_sc03449.1.g00020.1.am.mkhc, Zpz_sc00357.1.g00310.1.am.mk, Zpz_sc02997.1.g00050.1.sm.mkhc, Zpz_sc04158.1.g00010.1.am.mkhc, Zpz_sc01070.1.g00130.1.am.mk, Zpz_sc00239.1.g00310.1.sm.mk, Zpz_sc00893.1.g00220.1.sm.mk, Zpz_sc00763.1.g00100.1.sm.mkhc,
Zpz_sc00461.1.g00040.1.sm.mkhc, Zpz_sc01527.1.g00110.1.sm.mkhc, Zpz_sc00235.1.g00070.1.sm.mk, Zpz_sc01211.1.g00110.1.sm.mk, Zpz_sc01511.1.g00150.1.sm.mkhc, Zpz_sc00035.1.g00430.1.sm.mkhc, Zpz_sc00347.1.g00040.1.am.mk, Zpz_sc03249.1.g00050.1.sm.mk, Zpz_sc01068.1.g00010.1.am.mkhc, Zpz_sc01860.1.g00100.1.sm.mkhc, Zpz_sc01254.1.g00050.1.sm.mk, Zpz_sc00764.1.g00090.1.sm.mkhc, Zpz_sc00039.1.g00780.1.sm.mkhc, Zpz_sc00434.1.g00270.1.am.mk, Zpz_sc00859.1.g00170.1.sm.mkhc, Zpz_sc02109.1.g00030.1.es.mkhc, Zpz_sc00932.1.g00180.1.am.mk, Zpz_sc02842.1.g00080.1.es.mkhc, Zpz_sc00983.1.g00080.1.am.mkhc, Zpz_sc03083.1.g00050.1.sm.mk, Zpz_sc01645.1.g00010.1.am.mk, Zpz_sc01096.1.g00160.1.sm.mkhc, Zpz_sc00470.1.g00070.1.am.mk, Zpz_sc00397.1.g00010.1.sm.mkhc, Zpz_sc00031.1.g00770.1.sm.mk,
Zpz_sc00783.1.g00190.1.am.mkhc, Zpz_sc00889.1.g00210.1.am.mkhc, Zpz_sc00656.1.g00050.1.sm.mk, Zpz_sc01028.1.g00160.1.sm.mkhc, Zpz_sc00923.1.g00360.1.sm.mkhc, Zpz_sc00716.1.g00040.1.sm.mk, Zpz_sc00275.1.g00180.1.am.mk, Zpz_sc03217.1.g00020.1.am.mk, Zpz_sc01935.1.g00020.1.am.mk, Zpz_sc03728.1.g00040.1.am.mk, Zpz_sc01032.1.g00230.1.am.mk, Zpz_sc01422.1.g00180.1.sm.mk, Zpz_sc00817.1.g00270.1.am.mk, Zpz_sc01410.1.g00110.1.sm.mkhc, Zpz_sc02114.1.g00090.1.am.mkhc, Zpz_sc00452.1.g00290.1.sm.mk, Zpz_sc01902.1.g00010.1.am.mk, Zpz_sc00457.1.g00030.1.sm.mkhc, Zpz_sc00592.1.g00230.1.sm.mk, Zpz_sc00421.1.g00190.1.sm.mk, Zpz_sc04193.1.g00020.1.am.mk, Zpz_sc00196.1.g00280.1.sm.mk, Zpz_sc03295.1.g00010.1.sm.mk, Zpz_sc01305.1.g00210.1.sm.mkhc, Zpz_sc02181.1.g00070.1.am.mk,
Zpz_sc02573.1.g00010.1.am.mk, Zpz_sc01042.1.g00070.1.sm.mk, Zpz_sc00361.1.g00310.1.am.mk, Zpz_sc01042.1.g00180.1.am.mk, Zpz_sc01365.1.g00140.1.am.mk, Zpz_sc00034.1.g00480.1.am.mkhc, Zpz_sc00357.1.g00300.1.am.mk, Zpz_sc02610.1.g00110.1.sm.mkhc, Zpz_sc00322.1.g00600.1.sm.mk, Zpz_sc02614.1.g00030.1.am.mkhc, Zpz_sc02708.1.g00050.1.sm.mkhc, Zpz_sc00007.1.g00920.1.am.mkhc, Zpz_sc01028.1.g00110.1.sm.mkhc, Zpz_sc01987.1.g00080.1.sm.mk, Zpz_sc02201.1.g00050.1.sm.mk, Zpz_sc00529.1.g00290.1.sm.mkhc, Zpz_sc01301.1.g00160.1.am.mk, Zpz_sc02071.1.g00040.1.am.mk, Zpz_sc00986.1.g00160.1.am.mk, Zpz_sc01140.1.g00180.1.sm.mk, Zpz_sc04304.1.g00040.1.am.mk, Zpz_sc01297.1.g00100.1.sm.mk, Zpz_sc01309.1.g00040.1.sm.mk, Zpz_sc00001.1.g00760.1.sm.mkhc, Zpz_sc00146.1.g00100.1.am.mk,
Zpz_sc02344.1.g00040.1.sm.mkhc, Zpz_sc00632.1.g00170.1.am.mk, Zpz_sc01083.1.g00110.1.sm.mk, Zpz_sc00940.1.g00230.1.sm.mk, Zpz_sc00800.1.g00080.1.am.mk, Zpz_sc03134.1.g00020.1.am.mk, Zpz_sc03873.1.g00050.1.sm.mkhc, Zpz_sc03260.1.g00030.1.am.mkhc, Zpz_sc00105.1.g00060.1.sm.mk, Zpz_sc00020.1.g00640.1.sm.mkhc, Zpz_sc01603.1.g00070.1.am.mk, Zpz_sc00030.1.g00640.1.am.mkhc, Zpz_sc00263.1.g00040.1.sm.mkhc, Zpz_sc03585.1.g00020.1.sm.mkhc, Zpz_sc01283.1.g00100.1.am.mk, Zpz_sc00078.1.g00010.1.sm.mkhc, Zpz_sc00182.1.g00030.1.sm.mkhc, Zpz_sc01095.1.g00160.1.am.mk, Zpz_sc00022.1.g00820.1.sm.mkhc, Zpz_sc02130.1.g00130.1.am.mkhc, Zpz_sc03028.1.g00020.1.sm.mkhc, Zpz_sc02026.1.g00130.1.sm.mkhc, Zpz_sc00562.1.g00190.1.am.mkhc, Zpz_sc00238.1.g00290.1.sm.mkhc, Zpz_sc02228.1.g00090.1.am.mk,
Zpz_sc02410.1.g00080.1.sm.mkhc, Zpz_sc00169.1.g00140.1.am.mk, Zpz_sc00322.1.g00260.1.sm.mkhc, Zpz_sc04897.1.g00040.1.am.mk, Zpz_sc00284.1.g00050.1.sm.mk, Zpz_sc02258.1.g00010.1.am.mk, Zpz_sc00609.1.g00130.1.sm.mk, Zpz_sc00907.1.g00270.1.sm.mk, Zpz_sc00007.1.g01430.1.sm.mk, Zpz_sc00472.1.g00200.1.sm.mkhc, Zpz_sc02920.1.g00040.1.am.mk, Zpz_sc02953.1.g00050.1.am.mk, Zpz_sc04158.1.g00030.1.am.mk, Zpz_sc00183.1.g00220.1.sm.mkhc, Zpz_sc00816.1.g00070.1.sm.mk, Zpz_sc00598.1.g00260.1.sm.mk, Zpz_sc00007.1.g01820.1.am.mk, Zpz_sc00394.1.g00190.1.sm.mkhc, Zpz_sc00368.1.g00290.1.am.mk, Zpz_sc01970.1.g00020.1.am.mkhc, Zpz_sc01067.1.g00270.1.am.mk, Zpz_sc01751.1.g00010.1.sm.mkhc, Zpz_sc03098.1.g00050.1.am.mkhc, Zpz_sc00883.1.g00230.1.sm.mkhc, Zpz_sc00001.1.g03270.1.sm.mkhc

Regulon: Zpz_sc03228.1.g00010.1.am.mk targets
